Arachidonic acid metabolism - Antechinus flavipes (yellow-footed antechinus)
KEGG pathway afz00590
Organism: Antechinus flavipes (yellow-footed antechinus) (Eukaryotes > Animals > Mammals > other Metatheria)
Genes are placed on KEGG's reference pathway by orthology. The organism may not use every step.
Class: Metabolism > Lipid metabolism

[Reactions]
* Phosphatidylcholine <=> Arachidonate. Phosphatidylcholine + H2O <=> 1-Acyl-sn-glycero-3-phosphocholine + Arachidonate (R01317, EC 3.1.1.4). Catalysed by secretory phospholipase A2: PLA2G10 (127539220), PLA2G1B (127545553), PLA2G3 (127548738), PLA2G12B (127551932), PLA2G2D (127555784), 127555785, 127555787, 127556030, PLA2G2C (127557520), PLA2G2F (127557521), 127557522, 127557523; phospholipase B1, membrane-associated: PLB1 (127548705); cytosolic phospholipase A2: PLA2G4B (127546633), PLA2G4D (127546635), PLA2G4E (127549274), PLA2G4F (127549276), PLA2G4C (127556606), PLA2G4A (127562791); calcium-independent phospholipase A2: PLA2G6 (127538259); HRAS-like suppressor 3: 127541916.
* Arachidonate => Prostaglandin G2. Arachidonate + 2 Oxygen <=> Prostaglandin G2 (R01590, EC 1.14.99.1). Catalysed by prostaglandin-endoperoxide synthase 1: PTGS1 (127550549); prostaglandin-endoperoxide synthase 2: PTGS2 (127562792).
* Prostaglandin G2 => Prostaglandin H2. Prostaglandin H2 + Acceptor + H2O <=> Prostaglandin G2 + Reduced acceptor (R00073, EC 1.14.99.1). Catalysed by prostaglandin-endoperoxide synthase 1: PTGS1; prostaglandin-endoperoxide synthase 2: PTGS2.
* Prostaglandin F2alpha => 15-Keto-prostaglandin F2alpha. Prostaglandin F2alpha + NAD+ <=> 15-Keto-prostaglandin F2alpha + NADH + H+ (R02683, EC 1.1.1.141). Catalysed by 15-hydroxyprostaglandin dehydrogenase (NAD): HPGD (127542036).
* Prostaglandin H2 <=> Prostaglandin E2 (R02265, EC 5.3.99.3). Catalysed by microsomal prostaglandin-E synthase 2: PTGES2 (127550843); microsomal prostaglandin-E synthase 1: PTGES (127550890); cytosolic prostaglandin-E synthase: PTGES3 (127539179).
* Prostaglandin E2 => (5Z,13E)-11alpha-Hydroxy-9,15-dioxoprost-5,13-dienoate. Prostaglandin E2 + NAD+ <=> (5Z,13E)-11alpha-Hydroxy-9,15-dioxoprost-5,13-dienoate + NADH + H+ (R02580, EC 1.1.1.141). Catalysed by 15-hydroxyprostaglandin dehydrogenase (NAD): HPGD.
* (5Z,13E)-11alpha-Hydroxy-9,15-dioxoprost-5,13-dienoate => (5Z)-11alpha-Hydroxy-9,15-dioxoprostanoate. (5Z)-11alpha-Hydroxy-9,15-dioxoprostanoate + NAD+ <=> (5Z,13E)-11alpha-Hydroxy-9,15-dioxoprost-5,13-dienoate + NADH + H+ (R04556, EC 1.3.1.48). Catalysed by prostaglandin reductase 1: PTGR1 (127545989); prostaglandin reductase 2: PTGR2 (127549518).
* (5Z,13E)-11alpha-Hydroxy-9,15-dioxoprost-5,13-dienoate => (5Z)-11alpha-Hydroxy-9,15-dioxoprostanoate. (5Z)-11alpha-Hydroxy-9,15-dioxoprostanoate + NADP+ <=> (5Z,13E)-11alpha-Hydroxy-9,15-dioxoprost-5,13-dienoate + NADPH + H+ (R04557, EC 1.3.1.48). Catalysed by prostaglandin reductase 1: PTGR1; prostaglandin reductase 2: PTGR2.
* Prostaglandin E2 => Prostaglandin F2alpha. Prostaglandin F2alpha + NADP+ <=> Prostaglandin E2 + NADPH + H+ (R02581, EC 1.1.1.184, 1.1.1.189). Catalysed by carbonyl reductase 1: 127553846; carbonyl reductase 2: 127561379.
* Prostaglandin H2 <=> Prostaglandin D2 (R02266, EC 5.3.99.2). Catalysed by prostaglandin-H2 D-isomerase: PTGDS (127549118); prostaglandin-H2 D-isomerase / glutathione transferase: HPGDS (127541184).
* Prostaglandin H2 <=> Prostaglandin I2 (R02267, EC 5.3.99.4). Catalysed by prostacyclin synthase: PTGIS (127548896).
* Prostaglandin H2 <=> Thromboxane A2 (R02268, EC 5.3.99.5). Catalysed by thromboxane-A synthase: TBXAS1 (127539357).
* Prostaglandin H2 => Prostaglandin F2alpha. Thioredoxin + Prostaglandin H2 <=> Thioredoxin disulfide + Prostaglandin F2alpha (R09506, EC 1.11.1.20). Catalysed by prostamide/prostaglandin F2alpha synthase: PRXL2B (127555974).
* Arachidonate => 15(S)-HPETE. Arachidonate + Oxygen <=> 15(S)-HPETE (R01593, EC 1.13.11.33). Catalysed by arachidonate 15-lipoxygenase (second type) / 8-lipoxygenase (S-type): ALOX15B (127560853).
* 15(S)-HPETE => (15S)-15-Hydroxy-5,8,11-cis-13-trans-eicosatetraenoate. 2 Glutathione + 15(S)-HPETE <=> Glutathione disulfide + (15S)-15-Hydroxy-5,8,11-cis-13-trans-eicosatetraenoate + H2O (R07035, EC 1.11.1.12). Catalysed by phospholipid-hydroperoxide glutathione peroxidase: GPX4 (127545099).
* Leukotriene A4 => Leukotriene B4. Leukotriene A4 + H2O <=> Leukotriene B4 (R03057, EC 3.3.2.6). Catalysed by leukotriene-A4 hydrolase: LTA4H (127564536).
* Leukotriene B4 => 12-Keto-leukotriene B4. Leukotriene B4 + NAD+ <=> 12-Keto-leukotriene B4 + H+ + NADH (R03863, EC 1.3.1.48). Catalysed by prostaglandin reductase 1: PTGR1; prostaglandin reductase 2: PTGR2.
* Leukotriene B4 => 12-Keto-leukotriene B4. Leukotriene B4 + NADP+ <=> 12-Keto-leukotriene B4 + H+ + NADPH (R03864, EC 1.3.1.48). Catalysed by prostaglandin reductase 1: PTGR1; prostaglandin reductase 2: PTGR2.
* Leukotriene A4 => Leukotriene C4. Leukotriene A4 + Glutathione <=> Leukotriene C4 (R03059, EC 4.4.1.20). Catalysed by leukotriene-C4 synthase: LTC4S (127550317).
* Leukotriene C4 => Leukotriene D4. Leukotriene C4 + H2O <=> Leukotriene D4 + L-Glutamate (R09875, EC 3.4.19.14). Catalysed by gamma-glutamyltranspeptidase / glutathione hydrolase / leukotriene-C4 hydrolase: GGT5 (127545884), 127545901.
* 5(S)-HPETE => 5(S)-HETE. 2 Glutathione + 5(S)-HPETE <=> Glutathione disulfide + 5(S)-HETE + H2O (R07034, EC 1.11.1.12). Catalysed by phospholipid-hydroperoxide glutathione peroxidase: GPX4.
* Arachidonate => 12(S)-HPETE. Arachidonate + Oxygen <=> 12(S)-HPETE (R01596, EC 1.13.11.31). Catalysed by arachidonate 12-lipoxygenase: 127560919.
* 12(S)-HPETE <=> Hepoxilin A3 (R07039, EC 5.4.4.7). Catalysed by hydroperoxy icosatetraenoate dehydratase/isomerase: ALOXE3 (127560852).
* 12(S)-HPETE <=> Hepoxilin B3 (R07040, EC 5.4.4.7). Catalysed by hydroperoxy icosatetraenoate dehydratase/isomerase: ALOXE3.
* 12(S)-HPETE => 12(S)-HETE. 2 Glutathione + 12(S)-HPETE <=> Glutathione disulfide + 12(S)-HETE + H2O (R13043, EC 1.11.1.12). Catalysed by phospholipid-hydroperoxide glutathione peroxidase: GPX4.
* 12(S)-HPETE => 12-OxoETE. 12(S)-HPETE <=> 12-OxoETE + H2O (R13045, EC 4.2.1.152). Catalysed by hydroperoxy icosatetraenoate dehydratase/isomerase: ALOXE3.
* Arachidonate => 12(R)-HPETE. Arachidonate + Oxygen <=> 12(R)-HPETE (R07038, EC 1.13.11.-). Catalysed by arachidonate 12-lipoxygenase (R-type): ALOX12B (127560854).
* 12(R)-HPETE => 12-OxoETE. 12(R)-HPETE <=> 12-OxoETE + H2O (R13044, EC 4.2.1.152). Catalysed by hydroperoxy icosatetraenoate dehydratase/isomerase: ALOXE3.
* Arachidonate => 20-HETE. Arachidonate + [Reduced NADPH---hemoprotein reductase] + Oxygen <=> 20-HETE + [Oxidized NADPH---hemoprotein reductase] + H2O (R07041, EC 1.14.14.80). Catalysed by long-chain fatty acid omega-monooxygenase: 127540770; long-chain fatty acid omega-monooxygenase: 127563367.
* Arachidonate => 19(S)-HETE. Arachidonate + [Reduced NADPH---hemoprotein reductase] + Oxygen <=> 19(S)-HETE + [Oxidized NADPH---hemoprotein reductase] + H2O (R07046, EC 1.14.14.80, 1.14.14.-). Catalysed by cytochrome P450 family 2 subfamily E1: 127546978, 127546992; long-chain fatty acid omega-monooxygenase: 127540770; long-chain fatty acid omega-monooxygenase: 127563367.
* Arachidonate => 14,15-EET. Arachidonate + Oxygen + NADPH + H+ <=> 14,15-EET + NADP+ + H2O (R07048, EC 1.14.14.-). Catalysed by cytochrome P450 family 2 subfamily B6: 127556219.
* 14,15-EET => 14,15-DHET. 14,15-EET + H2O <=> 14,15-DHET (R07108, EC 3.3.2.10). Catalysed by soluble epoxide hydrolase / lipid-phosphate phosphatase: EPHX2 (127548796), 127548797.
* Arachidonate => 11,12-EET. Arachidonate + Oxygen + NADPH + H+ <=> 11,12-EET + NADP+ + H2O (R07050, EC 1.14.14.-). Catalysed by long-chain fatty acid omega-monooxygenase: 127563367; cytochrome P450 family 2 subfamily B6: 127556219.
* 11,12-EET => 11,12-DHET. 11,12-EET + H2O <=> 11,12-DHET (R07109, EC 3.3.2.10). Catalysed by soluble epoxide hydrolase / lipid-phosphate phosphatase: EPHX2, 127548797.
* Arachidonate => 8,9-EET. Arachidonate + Oxygen + NADPH + H+ <=> 8,9-EET + NADP+ + H2O (R07051, EC 1.14.14.-). Catalysed by cytochrome P450 family 2 subfamily B6: 127556219.
* 8,9-EET => 8,9-DHET. 8,9-EET + H2O <=> 8,9-DHET (R07110, EC 3.3.2.10). Catalysed by soluble epoxide hydrolase / lipid-phosphate phosphatase: EPHX2, 127548797.
* Arachidonate => 5,6-EET. Arachidonate + Oxygen + NADPH + H+ <=> 5,6-EET + NADP+ + H2O (R07052, EC 1.14.14.-). Catalysed by cytochrome P450 family 2 subfamily B6: 127556219.
* 5,6-EET => 5,6-DHET. 5,6-EET + H2O <=> 5,6-DHET (R07111, EC 3.3.2.10). Catalysed by soluble epoxide hydrolase / lipid-phosphate phosphatase: EPHX2, 127548797.
* Arachidonate => 8(S)-HPETE. Arachidonate + Oxygen <=> 8(S)-HPETE (R07053, EC 1.13.11.-). Catalysed by arachidonate 15-lipoxygenase (second type) / 8-lipoxygenase (S-type): ALOX15B.
